Lipoprotein biosynthesis (signal peptide cleavage) in Halobacillus dabanensis

Class: Protein modification. Proteins placed by automatic annotation (unreviewed entries).

Other members. Genes: lspA (SAMN04487936_105284, A0A1I3VF46)
